One subsystem of EMBL GEMs Aestuariimicrobium kwangyangense DSM 21549, a genome-scale metabolic model of Aestuariimicrobium kwangyangense DSM 21549: 75 reactions and 57 genes.
The model file names no subsystems; reactions are grouped by the subsystem or pathway that their identifiers have in BiGG, VMH, KEGG or MetaCyc, so a group may be only a fragment of its pathway.

reaction | equation | compartment | EC | gene rule | PMID
2 Phosphoglycolate transport inout via proton symport | H+ [extracellular space] + 2-Phosphoglycolate [extracellular space] <-> 2-Phosphoglycolate [cytosol] + H+ [cytosol] | several | - | - | -
3  AMP transport inout via proton symport | 3'-AMP [extracellular space] + H+ [extracellular space] <-> H+ [cytosol] + 3'-AMP [cytosol] | several | - | - | -
3  CMP transport in via proton symport | 3'-cmp [extracellular space] + H+ [extracellular space] <-> H+ [cytosol] + 3'-cmp [cytosol] | several | - | - | -
Guanosine 3  phsophate transport inout via proton symport | 3'-GMP [extracellular space] + H+ [extracellular space] <-> H+ [cytosol] + 3'-GMP [cytosol] | several | - | - | -
3  UMP transport in via proton symport | 3'-UMP [extracellular space] + H+ [extracellular space] <-> H+ [cytosol] + 3'-UMP [cytosol] | several | - | - | -
L arabinitol transport via passive diffusion | L Arabinitol [extracellular space] <-> L Arabinitol [cytosol] | several | - | - | -
ACYSBMNt | Acetyl-cystine-bimane [cytosol] <-> Acetyl-cystine-bimane [extracellular space] | several | - | - | -
L-arabinose transport via ABC system | ATP [cytosol] + H2O [cytosol] + L-Arabinose [extracellular space] -> ADP [cytosol] + L-Arabinose [cytosol] + H+ [cytosol] + Phosphate [cytosol] | several | 3.6.3.17 | WP_022909649.1 or (WP_022909083.1 and WP_022909476.1 and WP_022910112.1) | -
L-arabinose transport via proton symport | L-Arabinose [extracellular space] + H+ [extracellular space] <-> L-Arabinose [cytosol] + H+ [cytosol] | several | - | WP_022910336.1 | -
L asparagine reversible transport via proton symport | L-Asparagine [extracellular space] + H+ [extracellular space] <-> L-Asparagine [cytosol] + H+ [cytosol] | several | - | - | -
Beta Alanine transport in via proton symport | Beta-Alanine [extracellular space] + H+ [extracellular space] -> Beta-Alanine [cytosol] + H+ [cytosol] | several | - | - | -
BMNt | Bimane [cytosol] <-> Bimane [extracellular space] | several | - | - | -
Cadmium transport out via ABC system | ATP [cytosol] + Cadmium [cytosol] + H2O [cytosol] -> ADP [cytosol] + H+ [cytosol] + Phosphate [cytosol] + Cadmium [extracellular space] | several | 3.6.3.46 | WP_022909612.1 | -
Cadminum transport out via antiport | Cadmium [cytosol] + H+ [extracellular space] + Potassium [extracellular space] -> H+ [cytosol] + Potassium [cytosol] + Cadmium [extracellular space] | several | - | WP_084707660.1 | -
Cellobiose transport via ATP transporter | ATP [cytosol] + H2O [cytosol] + Cellobiose [extracellular space] -> ADP [cytosol] + H+ [cytosol] + Phosphate [cytosol] + Cellobiose [cytosol] | several | - | WP_022910380.1 and WP_022910381.1 and WP_022910382.1 and WP_022910383.1 and WP_026378019.1 | -
Choline transport via ABC system | ATP [cytosol] + H2O [cytosol] + Choline [extracellular space] -> ADP [cytosol] + Choline [cytosol] + H+ [cytosol] + Phosphate [cytosol] | several | - | WP_022910227.1 and WP_022910228.1 and WP_022910229.1 and WP_022910230.1 | -
Choline sulfate transport in via ABC system | ATP [cytosol] + H2O [cytosol] + Choline sulfate [extracellular space] -> ADP [cytosol] + H+ [cytosol] + Phosphate [cytosol] + Choline sulfate [cytosol] | several | - | - | -
Chloride transport via proton antiport (2:1) (periplasm) | H+ [cytosol] + 2 Chloride [extracellular space] <-> 2 Chloride [cytosol] + H+ [extracellular space] | several | - | - | -
COAt | Coenzyme A [extracellular space] <-> Coenzyme A [cytosol] | several | - | - | -
Cobalt (Co+2) transport via diffusion (extracellular to cytoplasm) | Co2+ [cytosol] <-> Co2+ [extracellular space] | several | - | WP_051139634.1 | -
L-carnitine transport via ABC system | ATP [cytosol] + H2O [cytosol] + L-Carnitine [extracellular space] -> ADP [cytosol] + L-Carnitine [cytosol] + H+ [cytosol] + Phosphate [cytosol] | several | - | WP_022910227.1 and WP_022910228.1 and WP_022910229.1 and WP_022910230.1 | -
Cytosine transport in via proton symport | Cytosine [extracellular space] + H+ [extracellular space] -> Cytosine [cytosol] + H+ [cytosol] | several | - | WP_084707581.1 or WP_084707639.1 | -
Cys Gly transport in via symport | Cys-Gly [extracellular space] + H+ [extracellular space] -> Cys-Gly [cytosol] + H+ [cytosol] | several | - | - | -
Diacetyl transport out via proton antiport | H+ [extracellular space] + Diacetyl [cytosol] -> H+ [cytosol] + Diacetyl [extracellular space] | several | - | - | -
Dodecanoate transport via proton symport | Dodecanoate (n-C12:0) [periplasm] + H+ [periplasm] -> Dodecanoate (n-C12:0) [cytosol] + H+ [cytosol] | several | - | - | -
Dihydroxyacetone transport via facilitated diffusion | Dihydroxyacetone [extracellular space] <-> Dihydroxyacetone [cytosol] | several | - | - | -
Iron (II) transport via ABC system | ATP [cytosol] + H2O [cytosol] + Fe2+ [extracellular space] -> ADP [cytosol] + Fe2+ [cytosol] + H+ [cytosol] + Phosphate [cytosol] | several | - | WP_022910588.1 or WP_022910851.1 or (WP_022910180.1 and WP_051139717.1) | -
Iron (III) transport via ABC system | ATP [cytosol] + H2O [cytosol] + Fe3+ [extracellular space] -> ADP [cytosol] + Fe3+ [cytosol] + H+ [cytosol] + Phosphate [cytosol] | several | 3.6.3.30 | WP_022910180.1 and WP_051139717.1 | -
Ferric iron uptake, plasma membrane | Fe3+ [extracellular space] -> Fe3+ [cytosol] | several | - | WP_026377547.1 | -
D-fructose transport in via proton symport (periplasm) | D-Fructose [periplasm] + H+ [periplasm] -> D-Fructose [cytosol] + H+ [cytosol] | several | - | WP_022909105.1 | -
D-galactonate transport via proton symport, reversible | D-Galactonate [extracellular space] + H+ [extracellular space] <-> D-Galactonate [cytosol] + H+ [cytosol] | several | - | - | -
Galactitol transport via PEP:Pyr PTS | Phosphoenolpyruvate [cytosol] + Galactitol [extracellular space] -> Galactitol 1-phosphate [cytosol] + Pyruvate [cytosol] | several | - | - | -
D-glucose transport via ABC system | ATP [cytosol] + H2O [cytosol] + D-Glucose [extracellular space] -> ADP [cytosol] + D-Glucose [cytosol] + H+ [cytosol] + Phosphate [cytosol] | several | 3.6.3.17 | WP_022909284.1 and WP_022910563.1 and WP_051139683.1 | -
L-glutamine transport via ABC system | ATP [cytosol] + H2O [cytosol] + L-Glutamine [extracellular space] -> ADP [cytosol] + L-Glutamine [cytosol] + H+ [cytosol] + Phosphate [cytosol] | several | 3.6.3.21 | - | -
Glucan transport via ATP transporter | ATP [cytosol] + H2O [cytosol] + Beta-1,3/1,4-glucan (Barley, n=6, Glc beta1->3,4 Glc) [extracellular space] -> ADP [cytosol] + H+ [cytosol] + Phosphate [cytosol] + Beta-1,3/1,4-glucan (Barley, n=6, Glc beta1->3,4 Glc) [cytosol] | several | - | - | -
Glucan transport via ATP transporter | ATP [cytosol] + H2O [cytosol] + Beta-1,3/1,4-glucan (Barley, n=4, Glc beta1->3,4 Glc) [extracellular space] -> ADP [cytosol] + H+ [cytosol] + Phosphate [cytosol] + Beta-1,3/1,4-glucan (Barley, n=4, Glc beta1->3,4 Glc) [cytosol] | several | - | - | -
Glycine betaine transport via ABC system | ATP [cytosol] + H2O [cytosol] + Glycine betaine [extracellular space] -> ADP [cytosol] + Glycine betaine [cytosol] + H+ [cytosol] + Phosphate [cytosol] | several | - | WP_022910227.1 and WP_022910228.1 and WP_022910229.1 and WP_022910230.1 | -
Glycine betaine transport via proton symport, reversible | Glycine betaine [extracellular space] + H+ [extracellular space] <-> Glycine betaine [cytosol] + H+ [cytosol] | several | - | - | -
Sn-Glycerol 3-phosphate transport via ABC system | ATP [cytosol] + H2O [cytosol] + Glycerol 3-phosphate [extracellular space] -> ADP [cytosol] + Glycerol 3-phosphate [cytosol] + H+ [cytosol] + Phosphate [cytosol] | several | 3.6.3.20 | (WP_022910111.1 and WP_022910112.1 and WP_051139716.1) or (WP_022909416.1 and WP_022911161.1 and WP_022911162.1 and WP_026378215.1) | -
Glycogen transport in | Glycogen [extracellular space] -> Glycogen [cytosol] | several | - | - | -
Glycerol transport via uniport (facilitated diffusion) | Glycerol [extracellular space] -> Glycerol [cytosol] | several | - | WP_084707654.1 | -
Hexadecanoate transport via proton symport | H+ [periplasm] + Hexadecanoate (n-C16:0) [periplasm] -> H+ [cytosol] + Hexadecanoate (n-C16:0) [cytosol] | several | - | WP_084707822.1 | -
Potassium transport via uniport (facilitated diffusion) | Potassium [extracellular space] -> Potassium [cytosol] | several | - | WP_040438043.1 | -
L LACt3 | L-Lactate [cytosol] + H+ [extracellular space] -> H+ [cytosol] + L-Lactate [extracellular space] | several | - | WP_051139759.1 | -
Laminoribiose transport via ABC-transporter | ATP [cytosol] + H2O [cytosol] + Laminaribiose [extracellular space] -> ADP [cytosol] + H+ [cytosol] + Phosphate [cytosol] + Laminaribiose [cytosol] | several | - | WP_022910380.1 and WP_022910381.1 and WP_022910382.1 and WP_022910383.1 and WP_026378019.1 | -
Maltose transport via ABC system | ATP [cytosol] + H2O [cytosol] + Maltose [extracellular space] -> ADP [cytosol] + H+ [cytosol] + Maltose [cytosol] + Phosphate [cytosol] | several | 3.6.3.19 | WP_022909284.1 and WP_022910563.1 and WP_051139683.1 | -
Mannotetraose transport via ABC transporter | ATP [cytosol] + H2O [cytosol] + Mannotetraose [extracellular space] -> ADP [cytosol] + H+ [cytosol] + Phosphate [cytosol] + Mannotetraose [cytosol] | several | - | - | -
Magnesium transport in/out via permease (no H+) | Magnesium [extracellular space] -> Magnesium [cytosol] | several | - | WP_051139634.1 or WP_084707626.1 | -
Manganese transport in via proton symport | H+ [extracellular space] + Mn2+ [extracellular space] -> H+ [cytosol] + Mn2+ [cytosol] | several | - | WP_022908853.1 or WP_026378119.1 or WP_084707796.1 | -
Sodium proton antiporter (H:NA is 2) | Sodium [cytosol] + 2 H+ [extracellular space] -> 2 H+ [cytosol] + Sodium [extracellular space] | several | - | WP_084707864.1 | -
Nickel transport via ABC system | ATP [cytosol] + H2O [cytosol] + Nickel [extracellular space] -> ADP [cytosol] + H+ [cytosol] + Nickel [cytosol] + Phosphate [cytosol] | several | 3.6.3.24 | WP_084707583.1 or (WP_022910478.1 and WP_084707596.1) | -
O-antigen unit (O5) translocase | H+ [periplasm] + Undecaprenyl diphosphate galactose-rhamnose-mannose-abequose-acetyl [cytosol] -> H+ [cytosol] + Undecaprenyl diphosphate galactose-rhamnose-mannose-abequose-acetyl [periplasm] | several | - | - | -
O-antigen unit (O5) translocase | Undecaprenyl diphosphate galactose-rhamnose-mannose-abequose-acetyl [periplasm] -> Undecaprenyl diphosphate galactose-rhamnose-mannose-abequose-acetyl [extracellular space] | several | - | - | -
Octadecenoate transport via proton symport | H+ [periplasm] + Octadecenoate (n-C18:1) [periplasm] -> H+ [cytosol] + Octadecenoate (n-C18:1) [cytosol] | several | - | - | -
Ornithine transport in via proton symport | H+ [extracellular space] + L Ornithine [extracellular space] -> H+ [cytosol] + L Ornithine [cytosol] | several | - | - | -
Pdima translocase | Phthiocerol dimycocerosate A (Mtb) [cytosol] -> Phthiocerol dimycocerosate A (Mtb) [extracellular space] | several | - | - | -
Phosphate transport via ABC system | ATP [cytosol] + H2O [cytosol] + Phosphate [extracellular space] -> ADP [cytosol] + H+ [cytosol] + 2 Phosphate [cytosol] | several | 3.6.3.27 | WP_022911127.1 | -
Phosphate transport in/out via three Na+ symporter | 3 Sodium [extracellular space] + Phosphate [extracellular space] -> 3 Sodium [cytosol] + Phosphate [cytosol] | several | - | - | -
L-proline transport via ABC system | ATP [cytosol] + H2O [cytosol] + L-Proline [extracellular space] -> ADP [cytosol] + H+ [cytosol] + Phosphate [cytosol] + L-Proline [cytosol] | several | - | WP_022910227.1 and WP_022910228.1 and WP_022910229.1 and WP_022910230.1 | -
Raffinose transport in via proton symport | H+ [extracellular space] + Raffinose [extracellular space] -> H+ [cytosol] + Raffinose [cytosol] | several | - | - | -
D-ribose transport via ABC system | ATP [cytosol] + H2O [cytosol] + D-Ribose [extracellular space] -> ADP [cytosol] + H+ [cytosol] + Phosphate [cytosol] + D-Ribose [cytosol] | several | 3.6.3.17 | WP_022909284.1 and WP_022910563.1 and WP_051139683.1 | -
Sulfate transport in via proton symport | H+ [extracellular space] + Sulfate [extracellular space] -> H+ [cytosol] + Sulfate [cytosol] | several | - | WP_022910172.1 | -
Spermidine transport via ABC system | ATP [cytosol] + H2O [cytosol] + Spermidine [extracellular space] -> ADP [cytosol] + H+ [cytosol] + Phosphate [cytosol] + Spermidine [cytosol] | several | 3.6.3.31 | - | -
L threonine reversible transport via proton symport | H+ [extracellular space] + L-Threonine [extracellular space] <-> H+ [cytosol] + L-Threonine [cytosol] | several | - | WP_084707607.1 | -
Trehalose  transport via ABC system | ATP [cytosol] + H2O [cytosol] + Trehalose [extracellular space] -> ADP [cytosol] + H+ [cytosol] + Phosphate [cytosol] + Trehalose [cytosol] | several | - | WP_022909284.1 and WP_022910563.1 and WP_051139683.1 | -
Trithionate transport | Trithionate [extracellular space] -> Trithionate [periplasm] | several | - | - | -
Uracil transport in via proton symport | H+ [extracellular space] + Uracil [extracellular space] -> H+ [cytosol] + Uracil [cytosol] | several | - | WP_022909490.1 | -
Xylotriose ABC transport | ATP [cytosol] + H2O [cytosol] + Xylotriose [extracellular space] -> ADP [cytosol] + H+ [cytosol] + Phosphate [cytosol] + Xylotriose [cytosol] | several | - | - | -
D-xylose transport via ABC system | ATP [cytosol] + H2O [cytosol] + D-Xylose [extracellular space] -> ADP [cytosol] + H+ [cytosol] + Phosphate [cytosol] + D-Xylose [cytosol] | several | - | (WP_022909284.1 and WP_022910563.1 and WP_051139683.1) or (WP_022910537.1 and WP_022910538.1 and WP_022910539.1) | -
Oligo-xylan ABC transport | ATP [cytosol] + H2O [cytosol] + Xylan (4 backbone units, 1 glcur side chain) [extracellular space] -> ADP [cytosol] + H+ [cytosol] + Phosphate [cytosol] + Xylan (4 backbone units, 1 glcur side chain) [cytosol] | several | - | - | -
Xylobiose ABC transport | ATP [cytosol] + H2O [cytosol] + Xylobiose [extracellular space] -> ADP [cytosol] + H+ [cytosol] + Phosphate [cytosol] + Xylobiose [cytosol] | several | - | - | -
Citrate transport in via Zn complex | Citrate [extracellular space] + H+ [extracellular space] + Zinc [extracellular space] -> Citrate [cytosol] + H+ [cytosol] + Zinc [cytosol] | several | - | - | -
Zinc transport out via antiport | Zinc [cytosol] + H+ [extracellular space] + Potassium [extracellular space] -> H+ [cytosol] + Potassium [cytosol] + Zinc [extracellular space] | several | - | WP_084707660.1 | -
Copper transport via ABC system | ATP [cytosol] + H2O [cytosol] + Cu2+ [extracellular space] -> ADP [cytosol] + Cu2+ [cytosol] + H+ [cytosol] + Phosphate [cytosol] | several | 3.6.3.4 | WP_051139680.1 | -
Copper export via ATPase | ATP [cytosol] + Cu2+ [cytosol] + H2O [cytosol] -> ADP [cytosol] + H+ [cytosol] + Phosphate [cytosol] + Cu2+ [extracellular space] | several | 3.6.3.4 | WP_022908712.1 or WP_022908713.1 or WP_022909483.1 or WP_051139680.1 | -

Genes: WP_022909649.1, WP_022909083.1, WP_022909476.1, WP_022910112.1, WP_022910336.1, WP_022909612.1, WP_084707660.1, WP_022910380.1, WP_022910381.1, WP_022910382.1, WP_022910383.1, WP_026378019.1, WP_022910227.1, WP_022910228.1, WP_022910229.1, WP_022910230.1, WP_051139634.1, WP_084707581.1, WP_084707639.1, WP_051139680.1, WP_022908712.1, WP_022908713.1, WP_022909483.1, WP_022910588.1, WP_022910851.1, WP_022910180.1, WP_051139717.1, WP_026377547.1, WP_022909105.1, WP_022909284.1, WP_022910563.1, WP_051139683.1, WP_022910111.1, WP_051139716.1, WP_022909416.1, WP_022911161.1, WP_022911162.1, WP_026378215.1, WP_084707654.1, WP_084707822.1, WP_040438043.1, WP_051139759.1, WP_084707626.1, WP_022908853.1, WP_026378119.1, WP_084707796.1, WP_084707864.1, WP_084707583.1, WP_022910478.1, WP_084707596.1, WP_022911127.1, WP_022910172.1, WP_084707607.1, WP_022909490.1, WP_022910537.1, WP_022910538.1, WP_022910539.1

Subsystem: Transport